Organism: Kribbella caucasensis. Proteins placed by automatic annotation (unreviewed entries).

Sub-pathway: 1-deoxy-D-xylulose 5-phosphate from D-glyceraldehyde 3-phosphate and pyruvate
Step 1 of 1: 1-deoxy-D-xylulose-5-phosphate synthase (EC 2.2.1.7). Genes: dxs (EV643_12551, A0A4R6JFQ1), dxs (EV643_11385, A0A4R6KC59)
  D-glyceraldehyde 3-phosphate + pyruvate + H(+) = 1-deoxy-D-xylulose 5-phosphate + CO2 [RHEA:12605]

Pathway: 1-deoxy-D-xylulose 5-phosphate biosynthesis (metabolic intermediate biosynthesis) in Kribbella caucasensis.
